A KEGG organism pathway
Organism: Metabacillus sediminilitoris (Prokaryotes > Bacteria > Bacilli > Metabacillus)
Projected from a reference pathway through KEGG orthologs, so not all of it need apply to this organism.

[Reactions]
- 3-Hydroxy-3-(4-methylpent-3-en-1-yl)glutaryl-CoA => 7-Methyl-3-oxo-6-octenoyl-CoA. 3-Hydroxy-3-(4-methylpent-3-en-1-yl)glutaryl-CoA <=> 7-Methyl-3-oxo-6-octenoyl-CoA + Acetate (R08090, EC 4.1.3.4). Catalysed by hydroxymethylglutaryl-CoA lyase: GMB29_12685.
- 7-Methyl-3-oxo-6-octenoyl-CoA => 5-Methylhex-4-enoyl-CoA. 7-Methyl-3-oxo-6-octenoyl-CoA + CoA <=> 5-Methylhex-4-enoyl-CoA + Acetyl-CoA (R08091, EC 2.3.1.16). Catalysed by acetyl-CoA acyltransferase: GMB29_23170.
- 5-Methyl-3-oxo-4-hexenoyl-CoA => 3-Methylcrotonyl-CoA. 5-Methyl-3-oxo-4-hexenoyl-CoA + CoA <=> 3-Methylcrotonyl-CoA + Acetyl-CoA (R08095, EC 2.3.1.16). Catalysed by acetyl-CoA acyltransferase: GMB29_23170.

Name of this pathway: Pinene, camphor and geraniol degradation - Metabacillus sediminilitoris
KEGG pathway msem00907
Class: Metabolism > Metabolism of terpenoids and polyketides
